Organism: Faecalicatena orotica. Proteins placed by automatic annotation (unreviewed entries).

Sub-pathway: D-glyceraldehyde 3-phosphate and glycerone phosphate from D-glucose
Step 2 of 4: glucose-6-phosphate isomerase (EC 5.3.1.9). Genes: pgi (A8806_116144, A0A2Y9C6G6)
  alpha-D-glucose 6-phosphate = beta-D-fructose 6-phosphate [RHEA:11816]
Step 3 of 4: diphosphate--fructose-6-phosphate 1-phosphotransferase (EC 2.7.1.90). Genes: pfp (A8806_110186, A0A2Y9BHT2), pfp (A8806_110216, A0A2Y9BJK8)
  beta-D-fructose 6-phosphate + diphosphate = beta-D-fructose 1,6-bisphosphate + phosphate + H(+) [RHEA:13613]
Step 3 of 4: 6-phosphofructokinase (EC 2.7.1.11). Genes: pfkA (A8806_102148, A0A2Y9B9F5), pfkA (A8806_104127, A0A2Y9BG39)
  beta-D-fructose 6-phosphate + ATP = beta-D-fructose 1,6-bisphosphate + ADP + H(+) [RHEA:16109]

Sub-pathway: D-glyceraldehyde 3-phosphate from glycerone phosphate
Step 1 of 1: triose-phosphate isomerase (EC 5.3.1.1). Genes: tpiA (A8806_10125, A0A2Y9B873)
  D-glyceraldehyde 3-phosphate = dihydroxyacetone phosphate [RHEA:18585]

Sub-pathway: pyruvate from D-glyceraldehyde 3-phosphate
Step 2 of 5: phosphoglycerate kinase (EC 2.7.2.3). Genes: pgk (A8806_10124, A0A2Y9B6V9)
  (2R)-3-phosphoglycerate + ATP = (2R)-3-phospho-glyceroyl phosphate + ADP [RHEA:14801]
Step 3 of 5: phosphoglycerate mutase (2,3-diphosphoglycerate-dependent) (EC 5.4.2.11); phosphoglycerate mutase (2,3-diphosphoglycerate-independent) (EC 5.4.2.12). Genes: gpmI (A8806_10127, A0A2Y9BBD0)
  (2R)-2-phosphoglycerate = (2R)-3-phosphoglycerate [RHEA:15901]
Step 4 of 5: phosphopyruvate hydratase (EC 4.2.1.11). Genes: eno (A8806_1046, A0A2Y9BCA0), eno (A8806_106205, A0A2Y9BDB2)
  (2R)-2-phosphoglycerate = phosphoenolpyruvate + H2O [RHEA:10164]
Step 5 of 5: pyruvate kinase (EC 2.7.1.40). Genes: A8806_10134 (A0A2Y9B6W8), A8806_112126 (A0A2Y9BN89)
  pyruvate + ATP = phosphoenolpyruvate + ADP + H(+) [RHEA:18157]

Not placed at a step:
Other members. Genes: A8806_1274 (A0A2Y9BMI7)

Pathway: glycolysis (carbohydrate degradation) in Faecalicatena orotica.
